# External stimuli response > salinity > SOS (Salt Overly Sensitive) signalling pathway > pyridoxal kinase (SOS4/SNO1)

Organism: Coffea canephora
Source: MapMan bin assignment (PLAZA 5.0)

Genes assigned to this bin (1):
- Cc07_g08210

Identifier: 26.6.1.3
Parent bin: External stimuli response > salinity > SOS (Salt Overly Sensitive) signalling pathway
